Organism: Nitrobacter hamburgensis X14. Proteins placed by automatic annotation (unreviewed entries).

Member: dTDP-4-dehydrorhamnose 3,5-epimerase (EC 5.1.3.13). Genes: Nham_3055 (Q1QIZ6), Nham_1060 (Q1QPD9)
  dTDP-4-dehydro-6-deoxy-alpha-D-glucose = dTDP-4-dehydro-beta-L-rhamnose [RHEA:16969]
Member: dTDP-4-dehydrorhamnose reductase (EC 1.1.1.133). Genes: Nham_3053 (Q1QIZ8), Nham_1061 (Q1QPD8)
  dTDP-beta-L-rhamnose + NADP(+) = dTDP-4-dehydro-beta-L-rhamnose + NADPH + H(+) [RHEA:21796]

Pathway: dTDP-L-rhamnose biosynthesis (carbohydrate biosynthesis) in Nitrobacter hamburgensis X14.
